Steroid degradation - Halobacterium sp. DL1
KEGG pathway hdl00984
Organism: Halobacterium sp. DL1 (Prokaryotes > Archaea > Methanobacteriota > Halobacterium)
Genes are placed on KEGG's reference pathway by orthology. The organism may not use every step.
Class: Metabolism > Xenobiotics biodegradation and metabolism

Reactions
3-[(3aS,4S,5R,7aS)-5-Hydroxy-7a-methyl-1-oxooctahydro-1H-inden-4-yl]-3-oxopropanoyl-CoA => Acetyl-CoA + (3aS,4S,5R,7aS)-5-Hydroxy-7a-methyl-1-oxooctahydro-1H-indene-4-carboxyl-CoA. 3-[(3aS,4S,5R,7aS)-5-Hydroxy-7a-methyl-1-oxooctahydro-1H-inden-4-yl]-3-oxopropanoyl-CoA + CoA <=> (3aS,4S,5R,7aS)-5-Hydroxy-7a-methyl-1-oxooctahydro-1H-indene-4-carboxyl-CoA + Acetyl-CoA (R13479, EC 2.3.1.16). Catalysed by acetyl-CoA acyltransferase: HALDL1_15175.
9-Carboxy-6-methyl-3,7-dioxononanoyl-CoA => Acetyl-CoA + 7-Carboxy-4-methyl-5-oxoheptanoyl-CoA. 9-Carboxy-6-methyl-3,7-dioxononanoyl-CoA + CoA <=> 7-Carboxy-4-methyl-5-oxoheptanoyl-CoA + Acetyl-CoA (R13483, EC 2.3.1.16). Catalysed by acetyl-CoA acyltransferase: HALDL1_15175.
3,24-Dioxocholest-4-en-26-oyl-CoA => Propanoyl-CoA + 3-Oxochol-4-en-24-oyl-CoA. 3,24-Dioxocholest-4-en-26-oyl-CoA + CoA <=> 3-Oxochol-4-en-24-oyl-CoA + Propanoyl-CoA (R13467, EC 2.3.1.16). Catalysed by acetyl-CoA acyltransferase: HALDL1_15175.
3,22-Dioxochol-4-en-24-oyl-CoA => Acetyl-CoA + 3-Oxopregnene-20-carboxyl-CoA. 3,22-Dioxochol-4-en-24-oyl-CoA + CoA <=> 3-Oxopregnene-20-carboxyl-CoA + Acetyl-CoA (R13471, EC 2.3.1.16). Catalysed by acetyl-CoA acyltransferase: HALDL1_15175.
